Thymidylate biosynthesis in Trueperella pyogenes TP6375

Genome GCF_000612055.1 (Actinomycetota); 4 of 7 orthologous groups present.

- NrdD, Anaerobic ribonucleoside-triphosphate reductase (COG1328; EC 1.1.98.6): CQ11_RS07745 (WP_038103051.1, 718 aa)
  a ribonucleoside 5'-triphosphate + formate + H(+) = a 2'-deoxyribonucleoside 5'-triphosphate + CO2 + H2O
- Dcd, dCTP deaminase (COG0717; EC 3.5.4.13): CQ11_RS08340 (WP_024963245.1, 197 aa)
  dCTP + H2O + H(+) = dUTP + NH4(+)
- ThyA, Thymidylate synthase (COG0207; EC 2.1.1.45): CQ11_RS10395 (WP_038567540.1, 266 aa)
  dUMP + (6R)-5,10-methylene-5,6,7,8-tetrahydrofolate = 7,8-dihydrofolate + dTMP
- Tmk, Thymidylate kinase (COG0125; EC 2.7.4.9): CQ11_RS08270 (WP_025296798.1, 230 aa)
  dTMP + ATP = dTDP + ADP
Not found in this genome: Dut (COG0756), Dut2 (COG4508), ThyX (COG1351)
